Acetyl-CoA biosynthesis in Talaromyces atroroseus

Class: Metabolic intermediate biosynthesis. Proteins placed by automatic annotation (unreviewed entries).

Sub-pathway: acetyl-CoA from acetate
Step 1 of 2: acetate kinase (EC 2.7.2.1). Genes: UA08_04091 (A0A1Q5Q8B9)
  acetate + ATP = acetyl phosphate + ADP [RHEA:11352]
